Glycogen biosynthesis in Selenihalanaerobacter shriftii

Class: Glycan biosynthesis. Proteins placed by automatic annotation (unreviewed entries).

Member: glucose-1-phosphate adenylyltransferase (EC 2.7.7.27). Genes: glgC (SAMN02745118_00583, A0A1T4K3P7), glgC (SAMN02745118_01070, A0A1T4LBK3)
  alpha-D-glucose 1-phosphate + ATP + H(+) = ADP-alpha-D-glucose + diphosphate [RHEA:12120]
Member: starch synthase (EC 2.4.1.21). Genes: glgA (SAMN02745118_00584, A0A1T4K3G2)
  [(1->4)-alpha-D-glucosyl](n) + ADP-alpha-D-glucose = [(1->4)-alpha-D-glucosyl](n+1) + ADP + H(+) [RHEA:18189]
